Organism: Gluconacetobacter tumulisoli. Proteins placed by automatic annotation (unreviewed entries).

Member: anhydro-N-acetylmuramic acid kinase (EC 2.7.1.170). Genes: anmK (HLH28_07105, A0A7W4K6N1)
  1,6-anhydro-N-acetyl-beta-muramate + ATP + H2O = N-acetyl-D-muramate 6-phosphate + ADP + H(+) [RHEA:24952]

Pathway: peptidoglycan recycling (cell wall biogenesis) in Gluconacetobacter tumulisoli.
